Cobalamine/B12 biosynthesis in Aristophania vespae DM15PD

Genome GCF_022459015.1 (Alphaproteobacteria); 3 of 24 orthologous groups present.

- CysG, Uroporphyrinogen-III C-methyltransferase (COG0007; EC 2.1.1.107): DM15PD_RS05585 (WP_272915330.1, 476 aa)
- CobT2, Cobalamin biosynthesis cobaltochelatase CobT subunit (COG4547; EC 6.6.1.2): DM15PD_RS01630 (WP_272915868.1, 612 aa)
- CobY, GTP:adenosylcobinamide-phosphate guanylyltransferase (COG2266; EC 2.7.7.62): DM15PD_RS01075 (WP_160618670.1, 251 aa)
Not found in this genome: CobF (COG2243), CobJ (COG1010), CobM (COG2875), CobK (COG2099), CobL (COG2241), CobL (COG2242), CobH (COG2082), CobB (COG1797), CobN (COG1429), BtuR (COG2109), PduO (COG2096), CobQ (COG1492), CbiB (COG1270), CobU (COG2087), CobS (COG0368), CbiK (COG4822), SirB (COG2138), CbiG (COG2073), CbiD (COG1903), CobT (COG2038), CbiZ (COG1865)
